Organism: Arabidopsis lyrata
Source: AlyrataCyc enzyme list, placed on PMN pathways by enzyme name (computationally predicted pathway/genome database)

Steps:
1. (2E,6E)-farnesyl diphosphate + H2O => (3S,6E)-nerolidol + diphosphate (EC 4.2.3.48)
   no enzyme is linked to this step in the database
2. H+ + (3S,6E)-nerolidol + NADPH + dioxygen => (3E)-4,8-dimethylnona-1,3,7-triene + but-1-en-3-one + NADP+ + 2 H2O (EC 1.14.13)
   enzyme: DMNT synthase, encoded by AL3G40890, AL3G41050, AL3G40880, AL123U10010, AL3G41020, AL26U10030, AL26U10060
3. (2E,6E)-farnesyl diphosphate + H2O => (3R,6E)-nerolidol + diphosphate (EC 4.2.3.49)
   no enzyme is linked to this step in the database
4. H+ + (3R,6E)-nerolidol + NADPH + dioxygen => (3E)-4,8-dimethylnona-1,3,7-triene + but-1-en-3-one + NADP+ + 2 H2O (EC 1.14.13)
   no enzyme is linked to this step in the database

Genes (7): AL3G40890, AL3G41050, AL3G40880, AL123U10010, AL3G41020, AL26U10030, AL26U10060

The pathway described above is: (3E)-4,8-dimethylnona-1,3,7-triene biosynthesis I

Identifier: PWY-5434
Synonyms: nerolidol biosynthesis; 4,8-dimethyl-1,3(E),7-nonatriene biosynthesis; DMNT biosynthesis
Pathway class: (3E)-4,8-dimethylnona-1,3,7-triene biosynthesis
Linked pathways: (2E,6E)-farnesyl diphosphate -> trans, trans-farnesyl diphosphate biosynthesis
Evidence in the reference record: experimental
References: PMID 12481088, 10805454, 16580034, 10482672, 11607499, 15796607

Summary (from the reference record of this pathway):
General Background The two acyclic homoterpenes (3E)-4,8-dimethylnona-1,3,7-triene (DMNT) and 4,8,12-trimethyl-1,3,7,11-tridecatetraene (TMTT) are widespread constituents of flower fragrances. These homoterpenes are released from the foliage of many plant species following herbivore damage. These compounds are part of the arsenal used in plant tritrophic 'indirect defense', which uses the volatile compounds to attract predators of the herbivores and help them locate their prey so that they do less damage to the host plants [PMID 10517823, 16723271]. It has been suggested that DMNT might be stored as a β-glucoside of its sesquiterpenoid precursor (3S,6E)-nerolidol and is cleaved by a β-glucosidase contained in the regurgitant of the feeding insect. DMNT would then be generated by an oxidative degradation as exemplified in this pathway. Synthesis of sesquiterpenes occurs in the cytosol, however, several studies have shown that the isoprene units of DMNT originate both from the cytosolic mevalonate pathway I and the plastidic methylerythritol phosphate pathway [PMID 15796607, 16580034]. About This Pathway The FPP isoprenoid precursor to this pathway is first acted on by a terpene synthase to form nerolidol. Two different enantiomers may be formed. Different plant species have been observed to contain one or both of these enantiomers (see refs in ) and plant enzymes that produce both the R-enantiomer [PMID 12481088] and the S-enantiomer [PMID 10805454, 10482672] have been experimentally identified. The next step in the pathway is an oxidative degradation. This was long hypothesized to occur through the activity of a cytochrome p450 monooxygenase, but experimental proof was lacking until an Arabidopsis p450 enzyme, CYP82G1, was discovered that can catalyze the formation of DMNT from (3S,6E)-nerolidol when expressed in yeast [PMID 21088219]. CYP82G1 is unlikely to perform this function in planta because Arabidopsis thaliana col does not appear to have a nerolidol synthase. However, several potential orthologs of this enzyme in DMNT-producing species may be good candidates to test for DMNT synthase activty. For example, poplar produces DMNT [PMID 14756770] and has a member of the CYP82 family of enzymes, CYP82L2 with 53% amino acid identity to CYP82G1[PMID 21088219]. Although CYP82G1 acted on the (3S,6E)-nerolidol and a number of other plant species, such as Phaseolus lunatus (lima bean), exclusively act on the S-enantiomer, a broad survey of plants revealed that there are examples of species where both enantiomers can be used. And a direct test revealed that the R-enantiomer can be taken up and used by maize to produce DMNT [PMID 12481088]. Although there is now firm evidence that a cytochrome p450 enzyme can catalyze the formation of DMNT the exact mechanism of enzyme action is still being investigated. For instance, it is possible that CYP82G1 may promote the direct transformation of (3S,6E)-nerolidol to DMNT with the concomittant release of but-1-en-3-one as depicted in this pathway diagram. However, this reaction is labeled a "hypothetical" because this has not been experimentally verified. Interestingly, the formation of but-1-en-3-one has not been detected in reactions using an analogous compound TMTT when CYP82G1 is expressed in yeast (see TMTT biosynthesis)[PMID 21088219]. The authors state that but-1-en-3-one may not be detected because of its high chemical reactivity. However, it is also possible that a two-step conversion may occur that includes the formation of intermediate C-13 compound (E)-geranylacetone. This compound has been detected to exist in numerous plant species such as apple and Eucalyptus falcata [PMID 20860027, 20658674]. Several researchers have examined this (3S,6E)-nerolidol to DMNT chemical conversion in different plants ( and see refs in [PMID 21088219]), but further work will be required to clarify the exact manner in which the final step of this pathway is executed.
